N(7)-methylguanine-tRNA biosynthesis in Sclerotinia trifoliorum

Class: tRNA modification. Proteins placed by automatic annotation (unreviewed entries).

Member: tRNA (guanine(46)-N(7))-methyltransferase (EC 2.1.1.33). Genes: TRM8 (SCLTRI_LOCUS7431, A0A8H2W0V3)
  guanosine(46) in tRNA + S-adenosyl-L-methionine = N(7)-methylguanosine(46) in tRNA + S-adenosyl-L-homocysteine [RHEA:42708]
Other members. Genes: SCLTRI_LOCUS5509 (A0A8H2VX29)
